Coenzyme A biosynthesis in Nocardioides antri

Class: Cofactor biosynthesis. Proteins placed by automatic annotation (unreviewed entries).

Sub-pathway: CoA from (R)-pantothenate
Step 1 of 5: pantothenate kinase (EC 2.7.1.33). Genes: coaA (F0U47_07460, A0A5B1M697), coaX (F0U47_05045, A0A5B1M9D5)
  (R)-pantothenate + ATP = (R)-4'-phosphopantothenate + ADP + H(+) [RHEA:16373]
Step 3 of 5: phosphopantothenoylcysteine decarboxylase (EC 4.1.1.36); phosphopantothenate--cysteine ligase (CTP) (EC 6.3.2.5). Genes: coaBC (F0U47_19430, A0A5B1LWQ5)
  N-[(R)-4-phosphopantothenoyl]-L-cysteine + H(+) = (R)-4'-phosphopantetheine + CO2 [RHEA:16793]
  (R)-4'-phosphopantothenate + L-cysteine + CTP = N-[(R)-4-phosphopantothenoyl]-L-cysteine + CMP + diphosphate + H(+) [RHEA:19397]
Step 4 of 5: pantetheine-phosphate adenylyltransferase (EC 2.7.7.3). Genes: coaD (F0U47_15550, A0A5B1M058)
  (R)-4'-phosphopantetheine + ATP + H(+) = 3'-dephospho-CoA + diphosphate [RHEA:19801]
Step 5 of 5: dephospho-CoA kinase (EC 2.7.1.24). Genes: coaE (F0U47_02335, A0A5B1M855)
  3'-dephospho-CoA + ATP = ADP + CoA + H(+) [RHEA:18245]
